Haecon_GEMv0.1 (haecon-GEM): Tryptophan metabolism
Organism: Haemonchus contortus
14 reactions and 12 genes.

- crotonyl-CoA + H2O => (S)-3-hydroxybutyryl-CoA in the mitochondria. (S)-3-hydroxybutanoyl-CoA hydro-lyase (EC 4.2.1.17), encoded by V3C99_004001. PMID 1735445, 8012501, 8188243, 13295248.
- (S)-3-hydroxybutyryl-CoA + NAD+ => acetoacetyl-CoA + H+ + NADH in the mitochondria. (S)-3-Hydroxybutanoyl-CoA:NAD+ oxidoreductase (EC 1.1.1.35, 1.1.1.211), encoded by (V3C99_014647 or V3C99_018939) and V3C99_005832 and V3C99_009075. PMID 10231530, 10329704, 1651711, 1735445, 6773478, 7150615, 8188243, 8687463, 9553139.
- acetoacetyl-CoA + CoA <=> 2 acetyl-CoA in the mitochondria. acetyl-CoA:acetyl-CoA C-acetyltransferase (EC 2.3.1.9), encoded by V3C99_011431. PMID 10064897, 10806397, 1121274, 11330060, 15733928, 1679347, 16927236, 17236799, 1735445, 1979337, 3194209, 6131897, 6378901, 7911016, 8241273, 3709573.
- 2-amino-3-carboxymuconate semialdehyde => H+ + H2O + quinolinate in the cytosol. MAR04250, no gene assigned.
- 3-hydroxy-L-kynurenine + H+ => 3-hydroxykynurenamine + CO2 in the cytosol. MAR08091 (EC 4.1.1.28), encoded by V3C99_010875.
- 3-hydroxykynurenamine + O2 => 4,8-dihydroxyquinoline + H+ + H2O2 + NH3 in the cytosol. 3-Hydroxykynurenamine:oxygen oxidoreductase(deaminating)(flavin-containing) (EC 1.4.3.4), encoded by V3C99_013828.
- H2O + indole-3-acetaldehyde + NAD+ => 2 H+ + indoleacetate + NADH in the mitochondria. Indole-3-acetaldehyde:NAD+ oxidoreductase (EC 1.2.1.4, 1.2.1.5), encoded by V3C99_001712 or V3C99_013685.
- NADP+ + 5-hydroxytryptophol <=> H+ + NADPH + 5-hydroxyindoleacetaldehyde in the mitochondria. Alcohol Dehydrogenase (EC 1.1.1.1), encoded by V3C99_016776. PMID 10336614.
- H2O + NAD+ + 5-hydroxyindoleacetaldehyde => 2 H+ + NADH + 5-hydroxyindoleacetate in the mitochondria. 5-Hydroxyindoleacetaldehyde:NAD+ Oxidoreductase, Mitochondrial (EC 1.5.1.12), encoded by V3C99_013685. PMID 11306106.
- H2O + melatonin <=> 6-hydroxymelatonin + 2 H+ in the cytosol. MAR03119 (EC 3.4.21.59), no gene assigned. PMID 12044950.
- 4 H+ + 3 melatonin + 4 O2- => 3 formyl-N-acetyl-5-methoxykynurenamine + 2 H2O in the cytosol. MAR03120 (EC 2.5.1.18), no gene assigned. PMID 12044950.
- GSH + 3-hydroxykynurenine-O-beta-D-glucoside <=> H2O + glutathionyl-3-hydroxykynurenine glucoside in the mitochondria. Glutathione Transferase (EC 2.5.1.18), encoded by V3C99_018865. PMID 10409626.
- H2O + melatonin <=> H+ + melatonin radical in the cytosol. MAR03168 (EC 3.4.15.1), no gene assigned. PMID 12044950.
- melatonin radical => cyclic-3-hydroxymelatonin + H+ in the cytosol. MAR03255, no gene assigned. PMID 12044950.

Genes: V3C99_004001, V3C99_014647, V3C99_018939, V3C99_005832, V3C99_009075, V3C99_011431, V3C99_010875, V3C99_013828, V3C99_001712, V3C99_013685, V3C99_016776, V3C99_018865